Organism: Mesorhizobium amorphae CCNWGS0123. Proteins placed by automatic annotation (unreviewed entries).

Sub-pathway: phosphatidylethanolamine from CDP-diacylglycerol
Step 2 of 2: phosphatidylserine decarboxylase (EC 4.1.1.65). Genes: psd (MEA186_13797, G6Y9Y7)
  a 1,2-diacyl-sn-glycero-3-phospho-L-serine + H(+) = a 1,2-diacyl-sn-glycero-3-phosphoethanolamine + CO2 [RHEA:20828]

Pathway: phosphatidylethanolamine biosynthesis (phospholipid metabolism) in Mesorhizobium amorphae CCNWGS0123.
